cytokinins 7-N-glucoside biosynthesis

Organism: Oryza nivara
Source: OnivaraCyc enzyme list, placed on PMN pathways by enzyme name (computationally predicted pathway/genome database)

Steps:
1. UDP-α-D-glucose + trans-zeatin-O-glucoside => H+ + trans-zeatin-O-glucoside-7-N-glucoside + UDP (EC 2.4.1; RXN-4736)
   enzyme: trans-zeatin-O-glucoside UDP glycosyltransferase, encoded by ONIVA09G14920
2. UDP-α-D-glucose + cis-zeatin => H+ + cis-zeatin-7-N-glucoside + UDP (EC 2.4.1; RXN-4733)
   enzyme: UDP-glucose:cis-zeatin 7-N-glucosyltransferase, encoded by ONIVA09G14920
3. UDP-α-D-glucose + kinetin => H+ + kinetin-7-N-glucoside + UDP (EC 2.4.1; RXN-4731)
   enzyme: UDP-glucose:kinetin 7-N-glucosyltransferase, encoded by ONIVA09G14920
4. UDP-α-D-glucose + benzyladenine => H+ + benzyladenine-7-N-glucoside + UDP (EC 2.4.1; RXN-4729)
   enzyme: UDP-glucose:benzyladenine 7-N-glucosyltransferase, encoded by ONIVA09G14920
5. UDP-α-D-glucose + N6-dimethylallyladenine => H+ + isopentenyladenine-7-N-glucoside + UDP (EC 2.4.1; RXN-4727)
   enzyme: UDP-glucose:isopentenyladenine 7-N-glucosyltransferase, encoded by ONIVA09G14920
6. UDP-α-D-glucose + dihydrozeatin => H+ + dihydrozeatin-7-N-glucose + UDP (EC 2.4.1; RXN-4724)
   no enzyme is linked to this step in the database
7. UDP-α-D-glucose + trans-zeatin => H+ + trans-zeatin-7-N-glucoside + UDP (EC 2.4.1; RXN-4721)
   enzyme: UDP-glucose:trans-zeatin 7-N-glucosyltransferase, encoded by ONIVA09G14920

Genes (1): ONIVA09G14920

Identifier: PWY-2881
Synonyms: cytokinins conjugates biosynthesis
Pathway class: Cytokinin Biosynthesis; Metabolic Clusters
Evidence in the reference record: experimental
References: PMID 1534621, 15342621

Summary (from the reference record of this pathway):
Several types of cytokinins conjugation exist which render cytokinins inactive. When plants are subjected to high levels of cytokinin application, the major conjugate that forms is the 7-N-glucoside [PMID 15342621]. In contrast to the O-glucosides, the 7-N- and 9-N-glucosides are resistant to glucosidases [PMID 8235622], and this feature, together with their accimilation in the plant, has led to the suggestion that N-glucosylation is involved in detoxification [PMID 15342621].
